Tetrahydrofolate interconversion in Halogeometricum borinquense DSM 11551

Class: One-carbon metabolism. Proteins placed by automatic annotation (unreviewed entries).

Member: glycine hydroxymethyltransferase (EC 2.1.2.1). Genes: glyA (Hbor_13750, E4NSG7), glyA (Hbor_39860, E4NW80)
  (6R)-5,10-methylene-5,6,7,8-tetrahydrofolate + glycine + H2O = (6S)-5,6,7,8-tetrahydrofolate + L-serine [RHEA:15481]
Member: formate--tetrahydrofolate ligase (EC 6.3.4.3). Genes: fhs (Hbor_32640, E4NUS5)
  (6S)-5,6,7,8-tetrahydrofolate + formate + ATP = (6R)-10-formyltetrahydrofolate + ADP + phosphate [RHEA:20221]
Member: methylenetetrahydrofolate dehydrogenase (NADP(+)) (EC 1.5.1.5); methenyltetrahydrofolate cyclohydrolase (EC 3.5.4.9). Genes: folD (Hbor_13760, E4NSG8)
  (6R)-5,10-methylene-5,6,7,8-tetrahydrofolate + NADP(+) = (6R)-5,10-methenyltetrahydrofolate + NADPH [RHEA:22812]
  (6R)-5,10-methenyltetrahydrofolate + H2O = (6R)-10-formyltetrahydrofolate + H(+) [RHEA:23700]
